A KEGG organism pathway
Organism: Haloarcula hispanica N601 (Prokaryotes > Archaea > Methanobacteriota > Haloarcula)
Projected from a reference pathway through KEGG orthologs, so not all of it need apply to this organism.

[Reaction sequence 1]
1) L-Glutamate => LysW-L-glutamate. L-Glutamate + alpha-Aminoadipate carrier protein LysW + ATP <=> LysW-L-glutamate + ADP + Orthophosphate (R10929, EC 6.3.2.60). Catalysed by glutamate---[amino group carrier protein] ligase: HISP_15695.
2) LysW-L-glutamate => LysW-L-glutamyl 5-phosphate. LysW-L-glutamate + ATP <=> LysW-L-glutamyl 5-phosphate + ADP (R10930, EC 2.7.2.19). Catalysed by [amino group carrier protein]-L-2-aminoadipate/L-glutamate 6-kinase: HISP_15685.
3) LysW-L-glutamyl 5-phosphate => LysW-L-glutamate 5-semialdehyde. LysW-L-glutamyl 5-phosphate + NADPH + H+ <=> LysW-L-glutamate 5-semialdehyde + NADP+ + Orthophosphate (R10931, EC 1.2.1.106). Catalysed by [amino group carrier protein]-6-phospho-L-2-aminoadipate/5-phospho-L-glutamate reductase: HISP_15690.
4) LysW-L-glutamate 5-semialdehyde => LysW-L-ornithine. LysW-L-glutamate 5-semialdehyde + L-Glutamate <=> LysW-L-ornithine + 2-Oxoglutarate (R10932, EC 2.6.1.-). Catalysed by [amino-group carrier protein]-gamma-(L-lysyl/L-ornithyl)-L-glutamate aminotransferase: HISP_15680.
5) LysW-L-ornithine => L-Ornithine. LysW-L-ornithine + H2O <=> L-Ornithine + alpha-Aminoadipate carrier protein LysW (R10933, EC 3.5.1.132). Catalysed by [amino group carrier protein]-lysine/ornithine hydrolase: HISP_15675.

[Reaction sequence 2]
1) Carbamoyl phosphate + L-Ornithine => L-Citrulline. Carbamoyl phosphate + L-Ornithine <=> Orthophosphate + L-Citrulline (R01398, EC 2.1.3.3). Catalysed by ornithine carbamoyltransferase: HISP_15670.
2) L-Citrulline + L-Aspartate => N-(L-Arginino)succinate. ATP + L-Citrulline + L-Aspartate <=> AMP + Diphosphate + N-(L-Arginino)succinate (R01954, EC 6.3.4.5). Catalysed by argininosuccinate synthase: HISP_15710.
3) N-(L-Arginino)succinate => L-Arginine + Fumarate. N-(L-Arginino)succinate <=> Fumarate + L-Arginine (R01086, EC 4.3.2.1). Catalysed by argininosuccinate lyase: HISP_15705.

[Reaction sequence 3 (genes listed for only part of it)]
1) Ammonia => L-Glutamine. ATP + L-Glutamate + Ammonia <=> ADP + Orthophosphate + L-Glutamine (R00253, EC 6.3.1.2). Catalysed by glutamine synthetase: HISP_00400.
2) L-Glutamine => Carbamoyl phosphate. 2 ATP + L-Glutamine + HCO3- + H2O <=> 2 ADP + Orthophosphate + L-Glutamate + Carbamoyl phosphate (R00575, EC 6.3.5.5). Catalysed by carbamoyl-phosphate synthase large subunit: HISP_03090; carbamoyl-phosphate synthase small subunit: HISP_03105.
3) Carbamoyl phosphate => L-Citrulline. Reaction R01398 (HISP_15670), as in step 1 of reaction sequence 2.
4) L-Citrulline => N-(L-Arginino)succinate. Reaction R01954 (HISP_15710), as in step 2 of reaction sequence 2.
5) N-(L-Arginino)succinate => L-Arginine. Reaction R01086 (HISP_15705), as in step 3 of reaction sequence 2.
6) L-Arginine => CO2 + Ammonia. Reaction R13308. No gene is listed for this step.

[Further reactions]
- N-Acetyl-L-citrulline => L-Citrulline. N-Acetyl-L-citrulline + H2O <=> Acetate + L-Citrulline (R09107, EC 3.5.1.16). Catalysed by acetylornithine deacetylase: HISP_13155.
- N-Acetylornithine => L-Ornithine. N-Acetylornithine + H2O <=> Acetate + L-Ornithine (R00669, EC 3.5.1.16). Catalysed by acetylornithine deacetylase: HISP_13155.
- L-Arginine => L-Ornithine + Urea. L-Arginine + H2O <=> L-Ornithine + Urea (R00551, EC 3.5.3.1). Catalysed by arginase: HISP_06050, HISP_06345.
- L-Glutamate <=> Ammonia. L-Glutamate + NAD+ + H2O <=> 2-Oxoglutarate + Ammonia + NADH + H+ (R00243, EC 1.4.1.3). Catalysed by glutamate dehydrogenase (NAD(P)+): HISP_07275, HISP_18320, HISP_18335.
- L-Glutamate <=> Ammonia. L-Glutamate + NADP+ + H2O <=> 2-Oxoglutarate + Ammonia + NADPH + H+ (R00248, EC 1.4.1.3). Catalysed by glutamate dehydrogenase (NAD(P)+): HISP_07275, HISP_18320, HISP_18335.
- L-Glutamine => Ammonia. L-Glutamine + H2O <=> L-Glutamate + Ammonia (R00256, EC 3.5.1.2, 6.3.5.5). Catalysed by carbamoyl-phosphate synthase large subunit: HISP_03090; carbamoyl-phosphate synthase small subunit: HISP_03105; phosphoribosylformylglycinamidine synthase subunit PurQ / glutaminase: HISP_02660.
- Urea => Ammonia + HCO3-. Urea + 2 H2O <=> HCO3- + 2 Ammonia (R13420, EC 3.5.1.5). Catalysed by urease subunit alpha: ureC (HISP_18560); urease subunit beta: HISP_18565; urease subunit gamma: HISP_18555.
- 2-Oxoglutarate => L-Glutamate. L-Aspartate + 2-Oxoglutarate <=> Oxaloacetate + L-Glutamate (R00355, EC 2.6.1.1). Catalysed by aspartate aminotransferase: HISP_03685, HISP_10280, HISP_16825.

[Other genes on the map]
- HISP_15700: biosynthetic carrier protein [K05826]

Name of this pathway: Arginine biosynthesis - Haloarcula hispanica N601
KEGG pathway hhn00220
Class: Metabolism > Amino acid metabolism

[Modules complete in this genome]
- Ornithine biosynthesis, mediated by LysW, glutamate => ornithine (M00763)
- Arginine biosynthesis, ornithine => arginine (M00844)
